1 > 1 > 1 > 4 > 1
Solanum tuberosum, MapMan bin assignment (Mercator4 v7, UniTato)

Identifier: 1.1.1.4.1
Parent bin: Photosynthesis > photophosphorylation > photosystem II > repair and reassembly cycle

Genes assigned to this bin (1):
- Soltu.DM.04G037460
